Citrate cycle (TCA cycle) in Aspergillus sclerotiicarbonarius CBS 121057
Subsystem of Aspergillus_sclerotiicarbonarius_cbs_121057_gca_003184635.Aspscle1-O--99.81223132091849 (zoey-rw/soil_microbe_GEMs), a genome-scale metabolic model of Aspergillus sclerotiicarbonarius CBS 121057. It holds 4 reactions and 3 genes.
The model file names no subsystems; reactions are grouped by the subsystem or pathway that their identifiers have in BiGG, VMH, KEGG or MetaCyc, so a group may be only a fragment of its pathway.

reaction | equation | compartment | EC | gene rule | PMID
UF00231_C: (S)-malate:NAD+ oxidoreductase (1.1.1.37|1.1.1.299) | (S)-malate + NAD(1-) ⇌ H+ + NADH(2-) + oxaloacetate(2-) | cytosol | 1.1.1.37, 1.1.1.299 | PYI09886 or PYI10894 | -
UF00231_M: (S)-malate:NAD+ oxidoreductase (1.1.1.37|1.1.1.299) | (S)-malate + NAD(1-) ⇌ H+ + NADH(2-) + oxaloacetate(2-) | mitochondrion | 1.1.1.37, 1.1.1.299 | PYI09886 or PYI10894 | -
UF00231_X: (S)-malate:NAD+ oxidoreductase (1.1.1.37|1.1.1.299) | (S)-malate + NAD(1-) ⇌ H+ + NADH(2-) + oxaloacetate(2-) | peroxisome | 1.1.1.37, 1.1.1.299 | PYI09886 or PYI10894 | -
UF00664_M: Complex II (1.3.5.1) | ubiquinone-6 + succinate(2-) → fumarate(2-) + ubiquinol-6 | mitochondrion | 1.3.5.1, 1.3.5.4 | PYI02111 | -

Genes: PYI09886, PYI10894, PYI02111